GMP biosynthesis in Flavobacterium nackdongense

Class: Purine metabolism. Proteins placed by automatic annotation (unreviewed entries).

Sub-pathway: GMP from XMP (L-Gln route)
Step 1 of 1: GMP synthase (glutamine-hydrolyzing) (EC 6.3.5.2). Genes: guaA (E1750_04765, A0A4P6YCT0)
  XMP + L-glutamine + ATP + H2O = GMP + L-glutamate + AMP + diphosphate + 2 H(+) [RHEA:11680]
